Fatty acid degradation - Meyerozyma guilliermondii
KEGG pathway pgu00071
Organism: Meyerozyma guilliermondii (Eukaryotes > Fungi > Ascomycetes > Pichiomycetes)
Derived from the reference map by orthology, which does not show that the pathway is active here.
Class: Metabolism > Lipid metabolism

## beta-Oxidation (module M00087, partly present)
(1) Palmitoyl-CoA => trans-Hexadec-2-enoyl-CoA. Palmitoyl-CoA + FAD <=> trans-Hexadec-2-enoyl-CoA + FADH2 (R01279, EC 1.3.3.6, 1.3.8.7). Catalysed by acyl-CoA oxidase: PGUG_00645, PGUG_01193, PGUG_00646; acyl-CoA dehydrogenase: PGUG_00776.
(2) trans-Hexadec-2-enoyl-CoA <=> (S)-3-Hydroxyhexadecanoyl-CoA. Reaction R04738. No gene is listed for this step.
(3) (S)-3-Hydroxyhexadecanoyl-CoA <=> 3-Oxopalmitoyl-CoA. Reaction R04737. No gene is listed for this step.
(4) 3-Oxopalmitoyl-CoA <=> Tetradecanoyl-CoA + Acetyl-CoA. Tetradecanoyl-CoA + Acetyl-CoA <=> CoA + 3-Oxopalmitoyl-CoA (R03991, EC 2.3.1.16). Catalysed by acetyl-CoA acyltransferase 1: PGUG_01256, PGUG_01298.
(5) Tetradecanoyl-CoA => trans-Tetradec-2-enoyl-CoA. Tetradecanoyl-CoA + FAD <=> trans-Tetradec-2-enoyl-CoA + FADH2 (R03990, EC 1.3.3.6, 1.3.8.7). Catalysed by acyl-CoA oxidase: PGUG_00645, PGUG_01193, PGUG_00646; acyl-CoA dehydrogenase: PGUG_00776.
(6) trans-Tetradec-2-enoyl-CoA <=> (S)-3-Hydroxytetradecanoyl-CoA. Reaction R04740. No gene is listed for this step.
(7) (S)-3-Hydroxytetradecanoyl-CoA <=> 3-Oxotetradecanoyl-CoA. Reaction R04739. No gene is listed for this step.
(8) 3-Oxotetradecanoyl-CoA <=> Lauroyl-CoA + Acetyl-CoA. Lauroyl-CoA + Acetyl-CoA <=> CoA + 3-Oxotetradecanoyl-CoA (R03858, EC 2.3.1.16). Catalysed by acetyl-CoA acyltransferase 1: PGUG_01256, PGUG_01298.
(9) Lauroyl-CoA => 2-trans-Dodecenoyl-CoA. Lauroyl-CoA + FAD <=> 2-trans-Dodecenoyl-CoA + FADH2 (R03857, EC 1.3.3.6, 1.3.8.7). Catalysed by acyl-CoA oxidase: PGUG_00645, PGUG_01193, PGUG_00646; acyl-CoA dehydrogenase: PGUG_00776.
(10) 2-trans-Dodecenoyl-CoA <=> (S)-3-Hydroxydodecanoyl-CoA. Reaction R04170. No gene is listed for this step.
(11) (S)-3-Hydroxydodecanoyl-CoA <=> 3-Oxododecanoyl-CoA. Reaction R04741. No gene is listed for this step.
(12) 3-Oxododecanoyl-CoA <=> Decanoyl-CoA + Acetyl-CoA. Decanoyl-CoA + Acetyl-CoA <=> CoA + 3-Oxododecanoyl-CoA (R04742, EC 2.3.1.16). Catalysed by acetyl-CoA acyltransferase 1: PGUG_01256, PGUG_01298.
(13) Decanoyl-CoA => trans-Dec-2-enoyl-CoA. Decanoyl-CoA + FAD <=> trans-Dec-2-enoyl-CoA + FADH2 (R04754, EC 1.3.3.6, 1.3.8.7). Catalysed by acyl-CoA oxidase: PGUG_00645, PGUG_01193, PGUG_00646; acyl-CoA dehydrogenase: PGUG_00776.
(14) trans-Dec-2-enoyl-CoA <=> (S)-Hydroxydecanoyl-CoA. Reaction R04744. No gene is listed for this step.
(15) (S)-Hydroxydecanoyl-CoA <=> 3-Oxodecanoyl-CoA. Reaction R04743. No gene is listed for this step.
(16) 3-Oxodecanoyl-CoA <=> Octanoyl-CoA + Acetyl-CoA. Octanoyl-CoA + Acetyl-CoA <=> CoA + 3-Oxodecanoyl-CoA (R03778, EC 2.3.1.16). Catalysed by acetyl-CoA acyltransferase 1: PGUG_01256, PGUG_01298.
(17) Octanoyl-CoA => trans-Oct-2-enoyl-CoA. Octanoyl-CoA + FAD <=> trans-Oct-2-enoyl-CoA + FADH2 (R03777, EC 1.3.3.6, 1.3.8.7). Catalysed by acyl-CoA oxidase: PGUG_00645, PGUG_01193, PGUG_00646; acyl-CoA dehydrogenase: PGUG_00776.
(18) trans-Oct-2-enoyl-CoA <=> (S)-3-Hydroxyoctanoyl-CoA. Reaction R04746. No gene is listed for this step.
(19) (S)-3-Hydroxyoctanoyl-CoA <=> 3-Oxooctanoyl-CoA. Reaction R04745. No gene is listed for this step.
(20) 3-Oxooctanoyl-CoA <=> Hexanoyl-CoA + Acetyl-CoA. Hexanoyl-CoA + Acetyl-CoA <=> CoA + 3-Oxooctanoyl-CoA (R04747, EC 2.3.1.16). Catalysed by acetyl-CoA acyltransferase 1: PGUG_01256, PGUG_01298.
(21) Hexanoyl-CoA => trans-Hex-2-enoyl-CoA. Hexanoyl-CoA + FAD <=> trans-Hex-2-enoyl-CoA + FADH2 (R04751, EC 1.3.3.6, 1.3.8.7). Catalysed by acyl-CoA oxidase: PGUG_00645, PGUG_01193, PGUG_00646; acyl-CoA dehydrogenase: PGUG_00776.
(22) trans-Hex-2-enoyl-CoA <=> (S)-Hydroxyhexanoyl-CoA. Reaction R04749. No gene is listed for this step.
(23) (S)-Hydroxyhexanoyl-CoA <=> 3-Oxohexanoyl-CoA. Reaction R04748. No gene is listed for this step.
(24) 3-Oxohexanoyl-CoA <=> Butanoyl-CoA + Acetyl-CoA. Acetyl-CoA + Butanoyl-CoA <=> CoA + 3-Oxohexanoyl-CoA (R01177, EC 2.3.1.16, 2.3.1.9). Catalysed by acetyl-CoA C-acetyltransferase: PGUG_01489; acetyl-CoA acyltransferase 1: PGUG_01256, PGUG_01298.
(25) Butanoyl-CoA => Crotonoyl-CoA. Butanoyl-CoA + FAD <=> FADH2 + Crotonoyl-CoA (R01175, EC 1.3.3.6, 1.3.8.7). Catalysed by acyl-CoA oxidase: PGUG_00645, PGUG_01193, PGUG_00646; acyl-CoA dehydrogenase: PGUG_00776.
(26) Crotonoyl-CoA <=> (S)-3-Hydroxybutanoyl-CoA. Reaction R03026. No gene is listed for this step.
(27) (S)-3-Hydroxybutanoyl-CoA <=> Acetoacetyl-CoA. Reaction R01975. No gene is listed for this step.
(28) Acetoacetyl-CoA <=> Acetyl-CoA. 2 Acetyl-CoA <=> CoA + Acetoacetyl-CoA (R00238, EC 2.3.1.16, 2.3.1.9). Catalysed by acetyl-CoA C-acetyltransferase: PGUG_01489; acetyl-CoA acyltransferase 1: PGUG_01256, PGUG_01298.

## Further reactions
Hexadecanoic acid <=> Palmitoyl-CoA. ATP + Hexadecanoic acid + CoA <=> AMP + Palmitoyl-CoA + Diphosphate (R01280, EC 6.2.1.3). Catalysed by long-chain-fatty-acid---CoA ligase: PGUG_02895, PGUG_01679, PGUG_04686, PGUG_01748.
cis,cis-3,6-Dodecadienoyl-CoA <=> trans,cis-Lauro-2,6-dienoyl-CoA (R04756, EC 5.3.3.8). Catalysed by Delta3-Delta2-enoyl-CoA isomerase: PGUG_00093.
Primary alcohol <=> Aldehyde. Primary alcohol + NAD+ <=> Aldehyde + NADH + H+ (R00623, EC 1.1.1.1). Catalysed by S-(hydroxymethyl)glutathione dehydrogenase / alcohol dehydrogenase: PGUG_02909; alcohol dehydrogenase, propanol-preferring: PGUG_02240, PGUG_01479, PGUG_01281.
Aldehyde <=> Fatty acid. Aldehyde + NAD+ + H2O <=> Fatty acid + NADH + H+ (R00631, EC 1.2.1.3). Catalysed by aldehyde dehydrogenase (NAD+): PGUG_02735, PGUG_05452, PGUG_03008, PGUG_02417, PGUG_04505, PGUG_02904, PGUG_00081.

## Modules complete in this genome
beta-Oxidation, acyl-CoA synthesis (M00086)
